L-leucine degradation in Trichuris muris

Class: Amino-acid degradation. Proteins placed by automatic annotation (unreviewed entries).

Sub-pathway: (S)-3-hydroxy-3-methylglutaryl-CoA from 3-isovaleryl-CoA
Step 2 of 3: methylcrotonoyl-CoA carboxylase (EC 6.4.1.4). Genes: A0A5S6QSP6
  3-methylbut-2-enoyl-CoA + hydrogencarbonate + ATP = 3-methyl-(2E)-glutaconyl-CoA + ADP + phosphate + H(+) [RHEA:13589]
